# Cellular respiration > tricarboxylic acid cycle > succinate dehydrogenase complex > assembly > flavinylation factor (SDHAF2)

Organism: Triticum dicoccoides
Source: MapMan bin assignment (PLAZA 5.0)

Genes assigned to this bin (4):
- LOC119312251 (succinate dehydrogenase assembly factor 2, mitochondrial-like)
- TRIDC1BG056570
- TRIDC2AG038960
- TRIDC5AG063870

Identifier: 2.3.6.2.1
Parent bin: Cellular respiration > tricarboxylic acid cycle > succinate dehydrogenase complex > assembly
